L-homocysteine biosynthesis in Comamonas piscis

Class: Amino-acid biosynthesis. Proteins placed by automatic annotation (unreviewed entries).

Sub-pathway: L-homocysteine from S-adenosyl-L-homocysteine
Step 1 of 1: adenosylhomocysteinase (EC 3.13.2.1). Genes: ahcY (HS961_05720, A0A7G5EEE2)
  S-adenosyl-L-homocysteine + H2O = L-homocysteine + adenosine [RHEA:21708]
